RNA degradation - Drosophila grimshawi
KEGG pathway dgr03018
Organism: Drosophila grimshawi (Eukaryotes > Animals > Insects > Diptera)
The steps and any description are KEGG's general ones. This genome's genes are matched to them by orthology.
Class: Genetic Information Processing > Folding, sorting and degradation

The correct processing, quality control and turnover of cellular RNA molecules are critical to many aspects in the expression of genetic information. In eukaryotes, two major pathways of mRNA decay exist and both pathways are initiated by poly(A) shortening of the mRNA. In the 5' to 3' pathway, this is followed by decapping which then permits the 5' to 3' exonucleolytic degradation of transcripts. In the 3' to 5' pathway, the exosome, a large multisubunit complex, plays a key role. The exosome exists in archaeal cells, too. In bacteria, endoribonuclease E, a key enzyme involved in RNA decay and processing, organizes a protein complex called degradosome. RNase E or R interacts with the phosphate-dependent exoribonuclease polynucleotide phosphorylase, DEAD-box helicases, and additional factors in the RNA-degrading complex.

## Interactions and regulation (reference wiring, genes placed by orthology)
* PAN2 binds PAN3.
* pAbp binds Tob/6564740 [TOB].
* pAbp activates PAN3 by binding.
* pAbp activates Pop2/6564809 [CNOT7_8].

## Genes
* Dcps (6564358): m7GpppX diphosphatase [K12584; EC 3.6.1.59]
* Csl4 (6561626): exosome complex component CSL4 [K07573]
* Rrp4 (6560702): exosome complex component RRP4 [K03679]
* Rrp40 (6570242): exosome complex component RRP40 [K03681]
* Mtr3 (6558564): exosome complex component MTR3 [K12587]
* Rrp42 (6559112): exosome complex exonuclease RRP42 [K12589]
* Ski6 (6561711): exosome complex component RRP41 [K11600]
* Rrp46 (6563020): exosome complex component RRP46 [K12590]
* Rrp45 (6558259): exosome complex component rrp45 [K03678]
* Dis3 (6564173): exosome complex exonuclease RRP44 [K12585; EC 3.1.13.-]
* Rrp6 (6563253): exosome component 10 [K12591; EC 3.1.13.-]
* Rrp47 (6565222): uncharacterized protein LOC6565222 [K12592]
* Mpp6 (6566679): M-phase phosphoprotein 6 [K12593]
* Trf4-1 (6566160): LOW QUALITY PROTEIN: non-canonical poly(A) RNA polymerase protein Trf4-1 [K03514; EC 2.7.7.19]
* 6567053: non-canonical poly(A) RNA polymerase protein Trf4-1 [K03514; EC 2.7.7.19]
* Trf4-2 (6567825): inactive non-canonical poly(A) RNA polymerase protein Trf4-2 [K03514; EC 2.7.7.19]
* Mtr4 (6566498): exosome RNA helicase MTR4 [K12598; EC 5.6.2.6]
* tst (6567593): helicase SKI2W [K12599; EC 5.6.2.6]
* 6560345: tetratricopeptide repeat protein 37 [K12600]
* 6556747: vegetative incompatibility protein HET-E-1 [K12602]
* 6567583: WD repeat-containing protein 61 [K12602]
* twin (116805456): CCR4-NOT transcription complex subunit 6-like isoform X1 [K12603; EC 3.1.13.4]
* Not1 (6561295): CCR4-NOT transcription complex subunit 1 isoform X1 [K12604]
* 6566930: uncharacterized protein LOC6566930 isoform X1 [K12605]
* Rga (6567449): regulator of gene activity isoform X2 [K12605]
* Not3 (6566411): CCR4-NOT transcription complex subunit 3 isoform X1 [K12580]
* Cnot4 (6567007): uncharacterized protein LOC6567007 isoform X1 [K10643; EC 2.3.2.27]
* Pop2 (6558320): CCR4-NOT transcription complex subunit 7 isoform X1 [K12581]
* 6564809: CCR4-NOT transcription complex subunit 7 isoform X3 [K12581]
* Rcd-1 (6566056): CCR4-NOT transcription complex subunit 9 [K12606]
* Not10 (6564278): CCR4-NOT transcription complex subunit 10 isoform X2 [K12607]
* Rhau (6562474): ATP-dependent DNA/RNA helicase DHX36 [K14442; EC 5.6.2.6]
* 6564740: protein Tob1 isoform X1 [K14443]
* Tob (6564741): protein Tob1 isoform X1 [K14443]
* pAbp (6560416): polyadenylate-binding protein [K13126]
* PAN2 (6568752): PAN2-PAN3 deadenylation complex catalytic subunit PAN2 [K12571; EC 3.1.13.4]
* PAN3 (6557309): PAN2-PAN3 deadenylation complex subunit PAN3 isoform X1 [K12572]
* DCP1 (6559921): mRNA-decapping enzyme 1B [K12611; EC 3.-.-.-]
* me31B (6566973): ATP-dependent RNA helicase me31b [K12614; EC 5.6.2.7]
* Edc3 (6556746): enhancer of mRNA-decapping protein 3 [K12615]
* Ge-1 (6561577): enhancer of mRNA-decapping protein 4 homolog [K12616]
* Patr-1 (6563715): DNA N6-methyl adenine demethylase [K12617]
* pcm (6569382): 5'-3' exoribonuclease 1 [K12618; EC 3.1.13.-]
* Rat1 (6563776): 5'-3' exoribonuclease 2 homolog [K12619; EC 3.1.13.-]
* LSm1 (6560754): U6 snRNA-associated Sm-like protein LSm1 [K12620]
* 6557390: U6 snRNA-associated Sm-like protein LSm2 [K12621]
* LSm3 (116805420): U6 snRNA-associated Sm-like protein LSm3 [K12622]
* 6566715: U6 snRNA-associated Sm-like protein LSm4 [K12623]
* 6557813: U6 snRNA-associated Sm-like protein LSm5 [K12624]
* 6561116: U6 snRNA-associated Sm-like protein LSm6 [K12625]
* LSm7 (6562935): U6 snRNA-associated Sm-like protein LSm7 [K12626]
* 6557636: U6 snRNA-associated Sm-like protein LSm8 [K12627]
* Eno (6570241): enolase [K01689; EC 4.2.1.11]
* PNPase (6567695): polyribonucleotide nucleotidyltransferase 1, mitochondrial [K00962; EC 2.7.7.8]
* Pfk (6559765): ATP-dependent 6-phosphofructokinase isoform X1 [K00850; EC 2.7.1.11]
* Hsc70-5 (6560003): heat shock 70 kDa protein cognate 5 [K04043]
* 6562062: 60 kDa heat shock protein homolog 1, mitochondrial isoform X1 [K04077; EC 5.6.1.7]
* Hsp60C (6562869): 60 kDa heat shock protein homolog 2, mitochondrial [K04077; EC 5.6.1.7]
* Hsp60A (6569258): heat shock protein 60A [K04077; EC 5.6.1.7]
